Protein biosynthesis > ribosome biogenesis > ribosome assembly
Petunia axillaris, MapMan bin assignment (PLAZA 5.0)

Identifier: 17.1.4
Parent bin: Protein biosynthesis > ribosome biogenesis
Child terms with annotated genes: Protein biosynthesis > ribosome biogenesis > ribosome assembly > ribosomal protein arginine N-methyltransferase (PRMT3) (1)

Protein biosynthesis > ribosome biogenesis > ribosome assembly > ribosomal protein arginine N-methyltransferase (PRMT3) (1):
Peaxi162Scf00082g00019
